Organism: Erigeron canadensis
Source: MapMan bin assignment (PLAZA 5.0)

Biosynthesis (9):
ECA240G1008, ECA246G3029, ECA234G1945, ECA247G0468, ECA236G0406, ECA240G3279, ECA236G2942, ECA232G2997, ECA234G0817

Modification and degradation (56):
ECA232G2753, ECA232G2788, ECA232G3083, ECA232G3327, ECA232G4916, ECA233G0401, ECA233G0882, ECA233G1649, ECA233G1987, ECA233G2555, ECA233G3409, ECA233G4589, ECA233G5084, ECA233G5106, ECA233G5746, ECA234G0404, ECA234G0766, ECA234G0822, ECA234G1692, ECA234G3528, ECA236G0922, ECA236G1669, ECA236G1911, ECA236G2223, ECA236G3793,
ECA236G4368, ECA236G4452, ECA236G4581, ECA238G0891, ECA238G1033, ECA238G1865, ECA238G2588, ECA238G2917, ECA238G4195, ECA238G4384, ECA240G4141, ECA240G4706, ECA246G0018, ECA246G1172, ECA246G1625, ECA246G1973, ECA246G2011, ECA246G2495, ECA246G3541, ECA247G0533, ECA247G0998, ECA247G2275, ECA247G2656, ECA247G3022, ECA247G3583,
ECA247G4063, ECA248G0378, ECA248G1185, ECA248G2058, ECA248G3097, ECA248G3354

MapMan bin: Cell wall organisation > pectin > homogalacturonan
Identifier: 21.3.1
Parent bin: Cell wall organisation > pectin
Child terms with annotated genes: Cell wall organisation > pectin > homogalacturonan > biosynthesis (9); Cell wall organisation > pectin > homogalacturonan > modification and degradation (56)
